# Sulfoquinovose metabolism - Bordetella flabilis
KEGG pathway bfz00566
Organism: Bordetella flabilis (Prokaryotes > Bacteria > Betaproteobacteria > Bordetella)
Projected from a reference pathway through KEGG orthologs, so not all of it need apply to this organism.

## Reactions
  Links (S)-3-Sulfolactate and 3-Sulfopyruvate. (S)-3-Sulfolactate + NAD+ <=> 3-Sulfopyruvate + NADH + H+ (R05693, EC 1.1.1.310). Catalysed by (S)-sulfolactate dehydrogenase: BAU07_08200.
  (2R)-3-Sulfolactate <=> 3-Sulfopyruvate. (2R)-3-Sulfolactate + NAD+ <=> 3-Sulfopyruvate + NADH + H+ (R07136, EC 1.1.1.37). Catalysed by malate dehydrogenase: BAU07_07945.
  Links (2R)-3-Sulfolactate and 3-Sulfopyruvate. (2R)-3-Sulfolactate + NADP+ <=> 3-Sulfopyruvate + NADPH + H+ (R07137, EC 1.1.1.338). Catalysed by (2R)-3-sulfolactate dehydrogenase (NADP+): BAU07_08195.
  Links (2R)-3-Sulfolactate and Pyruvate. (2R)-3-Sulfolactate <=> Pyruvate + HSO3- (R07633, EC 4.4.1.24). Catalysed by (2R)-sulfolactate sulfo-lyase subunit alpha: BAU07_08215; (2R)-sulfolactate sulfo-lyase subunit beta: BAU07_08210.
